Pathway: Glycosphingolipid biosynthesis - ganglio series - Macrobrachium rosenbergii (giant freshwater prawn)
KEGG pathway mrj00604
Organism: Macrobrachium rosenbergii (giant freshwater prawn) (Eukaryotes > Animals > other Arthropods > Crustaceans)
Genes are placed on KEGG's reference pathway by orthology. The organism may not use every step.
Only part of this genome's gene assignments is listed here.
Class: Metabolism > Glycan biosynthesis and metabolism

[Reactions]
- GA2 => Asialo-GM1. UDP-D-galactose + GA2 <=> UDP + Asialo-GM1 (R05956, EC 2.4.1.62). Catalysed by ganglioside galactosyltransferase: 136851554.
- GM2 => GM1. UDP-D-galactose + GM2 <=> UDP + GM1 (R05941, EC 2.4.1.62). Catalysed by ganglioside galactosyltransferase: 136851554.
- GM1 => GM2. GM1 + H2O <=> GM2 + D-Galactose (R06010, EC 3.2.1.23). Catalysed by beta-galactosidase: 136825532, 136848855, 136855871.
- GM2 => GM3. GM2 + H2O <=> GM3 + N-Acetyl-D-galactosamine (R06004, EC 3.2.1.52). Catalysed by hexosaminidase: 136830562, 136830563, 136830564, 136832602, 136832777, 136832778, 136836348, 136836450, 136843953, 136844867, 136853571.
- GD2 => GD1b. UDP-D-galactose + GD2 <=> UDP + GD1b (R05948, EC 2.4.1.62). Catalysed by ganglioside galactosyltransferase: 136851554.
- GT2 => GT1c. UDP-D-galactose + GT2 <=> UDP + GT1c (R05953, EC 2.4.1.62). Catalysed by ganglioside galactosyltransferase: 136851554.

[Other genes on the map]
- 136841548: MFS transporter, PAT family, solute carrier family 33 (acetyl-CoA transportor), member 1 [K03372; EC 2.3.1.-]
